MapMan bin: Lipid metabolism > lipid degradation > phospholipase activities > phospholipase D activities
Species: Chara braunii
Database: MapMan bin assignment (PLAZA 5.0)
Identifier: 5.7.2.4
Parent bin: Lipid metabolism > lipid degradation > phospholipase activities
Child terms with annotated genes: Lipid metabolism > lipid degradation > phospholipase activities > phospholipase D activities > phospholipase D (PLD-alpha) (3); Lipid metabolism > lipid degradation > phospholipase activities > phospholipase D activities > phospholipase D (PLD-zeta) (1)

Lipid metabolism > lipid degradation > phospholipase activities > phospholipase D activities > phospholipase D (PLD-alpha) (3):
CBR_g12228, CBR_g12230, CBR_g12231

Lipid metabolism > lipid degradation > phospholipase activities > phospholipase D activities > phospholipase D (PLD-zeta) (1):
CBR_g3648
